MapMan bin: Phytohormone action > jasmonic acid > biosynthesis > phospholipase A (DAD1)
Species: Cardamine hirsuta
Database: MapMan bin assignment (PLAZA 5.0)
Identifier: 11.7.1.1
Parent bin: Phytohormone action > jasmonic acid > biosynthesis

Genes assigned to this bin (1):
- CARHR140020
